Target: Ccdc181
Organism: Mus musculus (translated from human by orthology)
Evidence: text mining, prediction, high-throughput screens or automatic expansion of pathway diagrams; not curated as such by hand
Identifier: Q80ZU5
Protein name: Coiled-coil domain-containing protein 181

Text-mined or predicted regulation:
- Transcription factors without a cited paper, each regulates transcription of Ccdc181: Ctcf, Ets1, Foxa1, Prdm14 [PAZAR, DoRothEA confidence D]